Organism: Dioscorea dumetorum
Source: MapMan bin assignment (PLAZA 5.0)

Genes assigned to this bin (3):
- DDU010G0007
- DDU059G0435
- DDU256G0773

MapMan bin: External stimuli response > toxic compounds > heavy metal > metallothionein
Identifier: 26.7.1.1
Parent bin: External stimuli response > toxic compounds > heavy metal
